One subsystem of Paraburkholderia_fungorum_MAG_01_testmultiplegenomes (TheMEMOLab/SalmonMicrobialGenomeAtlas_SMGA), a genome-scale metabolic model of Paraburkholderia fungorum: 11 reactions and 18 genes.
The model file names no subsystems; reactions are grouped by the subsystem or pathway that their identifiers have in BiGG, VMH, KEGG or MetaCyc, so a group may be only a fragment of its pathway.

1. 1 5 phospho D ribosyl ATP diphosphate phospho alpha D ribosyl transferase, EC 2.4.2.17
   ATP + 5-Phospho-alpha-D-ribose 1-diphosphate -> H+ + Diphosphate + 1-(5-Phosphoribosyl)-ATP  (cytosol)
   Genes: Paraburkholderia_fungorum_MAG_01__testmultiplegenomes.RAST.CDS.1699

2. Phosphoribosyl ATP pyrophosphohydrolase, EC 3.6.1.31
   H2O + 1-(5-Phosphoribosyl)-ATP -> 2 H+ + Diphosphate + 1-(5-Phosphoribosyl)-AMP  (cytosol)
   Genes: Paraburkholderia_fungorum_MAG_01__testmultiplegenomes.RAST.CDS.1708

3. 1 5 phospho D ribosyl AMP 1 6 hydrolase, EC 3.5.4.19
   H2O + 1-(5-Phosphoribosyl)-AMP <-> 1-(5-Phosphoribosyl)-5-[(5-phosphoribosylamino)methylideneamino]imidazole-4-carboxamide  (cytosol)
   Genes: Paraburkholderia_fungorum_MAG_01__testmultiplegenomes.RAST.CDS.1707

4. N 5 Phospho D ribosylformimino 5 amino 1 5 phospho D ribosyl 4 imidazolecarboxamide ketol isomerase, EC 5.3.1.16
   H+ + 1-(5-Phosphoribosyl)-5-[(5-phosphoribosylamino)methylideneamino]imidazole-4-carboxamide <-> 5-[(5-phospho-1-deoxyribulos-1-ylamino)methylideneamino]-1-(5-phosphoribosyl)imidazole-4-carboxamide  (cytosol)
   Genes: Paraburkholderia_fungorum_MAG_01__testmultiplegenomes.RAST.CDS.1705

5. R04558, EC 2.4.2.-, 4.1.3.-, 4.3.2.10
   L-Glutamine + 5-[(5-phospho-1-deoxyribulos-1-ylamino)methylideneamino]-1-(5-phosphoribosyl)imidazole-4-carboxamide -> 2 H+ + L-Glutamate + D-erythro-1-(Imidazol-4-yl)glycerol 3-phosphate + 5-Amino-1-(5-Phospho-D-ribosyl)imidazole-4-carboxamide  (cytosol)
   Genes: Paraburkholderia_fungorum_MAG_01__testmultiplegenomes.RAST.CDS.1704 or Paraburkholderia_fungorum_MAG_01__testmultiplegenomes.RAST.CDS.1706

6. D erythro 1 Imidazol 4 ylglycerol 3 phosphate hydro lyase, EC 4.2.1.19
   D-erythro-1-(Imidazol-4-yl)glycerol 3-phosphate -> H2O + 3-(Imidazol-4-yl)-2-oxopropyl phosphate  (cytosol)
   Genes: Paraburkholderia_fungorum_MAG_01__testmultiplegenomes.RAST.CDS.1702

7. 5 Amino 2 oxopentanoate 2 oxoglutarate aminotransferase, EC 2.6.1.9
   2-Oxoglutarate + L-Histidinol phosphate <-> L-Glutamate + 3-(Imidazol-4-yl)-2-oxopropyl phosphate  (cytosol)
   Genes: (Paraburkholderia_fungorum_MAG_01__testmultiplegenomes.RAST.CDS.2331 or Paraburkholderia_fungorum_MAG_01__testmultiplegenomes.RAST.CDS.1701) and Paraburkholderia_fungorum_MAG_01__testmultiplegenomes.RAST.CDS.1204

8. L Histidinol phosphate phosphohydrolase, EC 3.1.3.15
   H2O + L-Histidinol phosphate -> Phosphate + L-Histidinol  (cytosol)
   Genes: Paraburkholderia_fungorum_MAG_01__testmultiplegenomes.RAST.CDS.1065

9. L Histidinol NAD plus oxidoreductase, EC 1.1.1.23
   NAD+ + L-Histidinol <-> H+ + NADH + histl_L  (cytosol)
   Genes: Paraburkholderia_fungorum_MAG_01__testmultiplegenomes.RAST.CDS.1700

10. L histidinal NAD plus oxidoreductase, EC 1.1.1.23
   H2O + NAD+ + histl_L -> 2 H+ + NADH + L-Histidine  (cytosol)
   Genes: Paraburkholderia_fungorum_MAG_01__testmultiplegenomes.RAST.CDS.1700

11. Imidazole acetaldehyde NAD plus oxidoreductase, EC 1.2.1.3
   H2O + NAD+ + Imidazole-4-acetaldehyde -> 2 H+ + NADH + Imidazole-4-acetate  (cytosol)
   Genes: Paraburkholderia_fungorum_MAG_01__testmultiplegenomes.RAST.CDS.1442 or Paraburkholderia_fungorum_MAG_01__testmultiplegenomes.RAST.CDS.1515 or Paraburkholderia_fungorum_MAG_01__testmultiplegenomes.RAST.CDS.780 or Paraburkholderia_fungorum_MAG_01__testmultiplegenomes.RAST.CDS.1228 or Paraburkholderia_fungorum_MAG_01__testmultiplegenomes.RAST.CDS.2208 or Paraburkholderia_fungorum_MAG_01__testmultiplegenomes.RAST.CDS.1016

Genes: Paraburkholderia_fungorum_MAG_01__testmultiplegenomes.RAST.CDS.1699, Paraburkholderia_fungorum_MAG_01__testmultiplegenomes.RAST.CDS.1700, Paraburkholderia_fungorum_MAG_01__testmultiplegenomes.RAST.CDS.1065, Paraburkholderia_fungorum_MAG_01__testmultiplegenomes.RAST.CDS.2331, Paraburkholderia_fungorum_MAG_01__testmultiplegenomes.RAST.CDS.1701, Paraburkholderia_fungorum_MAG_01__testmultiplegenomes.RAST.CDS.1204, Paraburkholderia_fungorum_MAG_01__testmultiplegenomes.RAST.CDS.1702, Paraburkholderia_fungorum_MAG_01__testmultiplegenomes.RAST.CDS.1708, Paraburkholderia_fungorum_MAG_01__testmultiplegenomes.RAST.CDS.1707, Paraburkholderia_fungorum_MAG_01__testmultiplegenomes.RAST.CDS.1442, Paraburkholderia_fungorum_MAG_01__testmultiplegenomes.RAST.CDS.1515, Paraburkholderia_fungorum_MAG_01__testmultiplegenomes.RAST.CDS.780, Paraburkholderia_fungorum_MAG_01__testmultiplegenomes.RAST.CDS.1228, Paraburkholderia_fungorum_MAG_01__testmultiplegenomes.RAST.CDS.2208, Paraburkholderia_fungorum_MAG_01__testmultiplegenomes.RAST.CDS.1016, Paraburkholderia_fungorum_MAG_01__testmultiplegenomes.RAST.CDS.1704, Paraburkholderia_fungorum_MAG_01__testmultiplegenomes.RAST.CDS.1706, Paraburkholderia_fungorum_MAG_01__testmultiplegenomes.RAST.CDS.1705

Subsystem: Histidine metabolism